Organism: Tichowtungia aerotolerans. Proteins placed by automatic annotation (unreviewed entries).

Sub-pathway: FAD from FMN
Step 1 of 1: FAD synthase (EC 2.7.7.2); riboflavin kinase (EC 2.7.1.26). Genes: GT409_01715 (A0A6P1M091)
  FMN + ATP + H(+) = FAD + diphosphate [RHEA:17237]
  riboflavin + ATP = FMN + ADP + H(+) [RHEA:14357]

Pathway: FAD biosynthesis (cofactor biosynthesis) in Tichowtungia aerotolerans.
